Xylene degradation - Dietzia timorensis
KEGG pathway dtm00622
Organism: Dietzia timorensis (Prokaryotes > Bacteria > Actinomycetota > Dietzia)
The steps and any description are KEGG's general ones. This genome's genes are matched to them by orthology.
Class: Metabolism > Xenobiotics biodegradation and metabolism

[Benzoate degradation, benzoate => catechol / methylbenzoate => methylcatechol (module M00551, complete in this genome)]
1. Benzoate => (1R,6S)-1,6-Dihydroxycyclohexa-2,4-diene-1-carboxylate. Benzoate + NADH + H+ + Oxygen <=> (1R,6S)-1,6-Dihydroxycyclohexa-2,4-diene-1-carboxylate + NAD+ (R05621, EC 1.14.12.10). Catalysed by benzoate/toluate 1,2-dioxygenase subunit alpha: BJL86_1205; benzoate/toluate 1,2-dioxygenase subunit beta: BJL86_1204; benzoate/toluate 1,2-dioxygenase reductase component: BJL86_1203.
2. (1R,6S)-1,6-Dihydroxycyclohexa-2,4-diene-1-carboxylate => Catechol. (1R,6S)-1,6-Dihydroxycyclohexa-2,4-diene-1-carboxylate + NAD+ <=> Catechol + NADH + CO2 + H+ (R00813, EC 1.3.1.25). Catalysed by dihydroxycyclohexadiene carboxylate dehydrogenase: BJL86_1202.
3. New starting compound: Toluate => cis-1,2-Dihydroxy-4-methylcyclohexa-3,5-diene-1-carboxylate. Toluate + Oxygen + NADH + H+ <=> cis-1,2-Dihydroxy-4-methylcyclohexa-3,5-diene-1-carboxylate + NAD+ (R05290, EC 1.14.12.-). Catalysed by benzoate/toluate 1,2-dioxygenase subunit alpha: BJL86_1205; benzoate/toluate 1,2-dioxygenase subunit beta: BJL86_1204; benzoate/toluate 1,2-dioxygenase reductase component: BJL86_1203.
4. cis-1,2-Dihydroxy-4-methylcyclohexa-3,5-diene-1-carboxylate => 4-Methylcatechol. cis-1,2-Dihydroxy-4-methylcyclohexa-3,5-diene-1-carboxylate + NAD+ <=> 4-Methylcatechol + CO2 + NADH + H+ (R05292, EC 1.3.1.67). Catalysed by dihydroxycyclohexadiene carboxylate dehydrogenase: BJL86_1202.
5. New starting compound: o-Toluate => 1,2-Dihydroxy-6-methylcyclohexa-3,5-dienecarboxylate. o-Toluate + Oxygen + NADH + H+ <=> 1,2-Dihydroxy-6-methylcyclohexa-3,5-dienecarboxylate + NAD+ (R05428, EC 1.14.12.-). Catalysed by benzoate/toluate 1,2-dioxygenase subunit alpha: BJL86_1205; benzoate/toluate 1,2-dioxygenase subunit beta: BJL86_1204; benzoate/toluate 1,2-dioxygenase reductase component: BJL86_1203.
6. 1,2-Dihydroxy-6-methylcyclohexa-3,5-dienecarboxylate => 2,3-Dihydroxytoluene. 1,2-Dihydroxy-6-methylcyclohexa-3,5-dienecarboxylate + NAD+ <=> 2,3-Dihydroxytoluene + NADH + CO2 + H+ (R05314, EC 1.3.1.68). Catalysed by dihydroxycyclohexadiene carboxylate dehydrogenase: BJL86_1202.
7. New starting compound: m-Methylbenzoate => 1,6-Dihydroxy-5-methylcyclohexa-2,4-dienecarboxylate. m-Methylbenzoate + NADH + Oxygen + H+ <=> 1,6-Dihydroxy-5-methylcyclohexa-2,4-dienecarboxylate + NAD+ (R05665, EC 1.14.12.-). Catalysed by benzoate/toluate 1,2-dioxygenase subunit alpha: BJL86_1205; benzoate/toluate 1,2-dioxygenase subunit beta: BJL86_1204; benzoate/toluate 1,2-dioxygenase reductase component: BJL86_1203.
8. 1,6-Dihydroxy-5-methylcyclohexa-2,4-dienecarboxylate => 2,3-Dihydroxytoluene. 1,6-Dihydroxy-5-methylcyclohexa-2,4-dienecarboxylate + NAD+ <=> 2,3-Dihydroxytoluene + CO2 + NADH + H+ (R05309, EC 1.3.1.-). Catalysed by dihydroxycyclohexadiene carboxylate dehydrogenase: BJL86_1202.

[Further reactions]
- 2-Hydroxy-2,4-pentadienoate => 4-Hydroxy-2-oxopentanoate. 2-Hydroxy-2,4-pentadienoate + H2O <=> 4-Hydroxy-2-oxopentanoate (R02601, EC 4.2.1.80). Catalysed by 2-keto-4-pentenoate hydratase: BJL86_0685.
- 4-Hydroxy-2-oxopentanoate => Pyruvate + Acetaldehyde. Acetaldehyde + Pyruvate <=> 4-Hydroxy-2-oxopentanoate (R00750, EC 4.1.3.39). Catalysed by 4-hydroxy 2-oxovalerate aldolase: BJL86_0687.
- Acetaldehyde <=> Acetyl-CoA. Acetaldehyde + CoA + NAD+ <=> Acetyl-CoA + NADH + H+ (R00228, EC 1.2.1.10). Catalysed by acetaldehyde dehydrogenase: BJL86_0686.
- 2-Hydroxy-5-methyl-cis,cis-muconate <=> 2-Oxo-5-methyl-cis-muconate (R05389, EC 5.3.2.6). Catalysed by 4-oxalocrotonate tautomerase: BJL86_1435.
- Toluate => cis-1,2-Dihydroxy-4-methylcyclohexa-3,5-diene-1-carboxylate. Toluate + Oxygen + NADPH + H+ <=> cis-1,2-Dihydroxy-4-methylcyclohexa-3,5-diene-1-carboxylate + NADP+ (R05291, EC 1.14.12.-). Catalysed by benzoate/toluate 1,2-dioxygenase subunit alpha: BJL86_1205; benzoate/toluate 1,2-dioxygenase subunit beta: BJL86_1204; benzoate/toluate 1,2-dioxygenase reductase component: BJL86_1203.
- cis-1,2-Dihydroxy-4-methylcyclohexa-3,5-diene-1-carboxylate => 4-Methylcatechol. cis-1,2-Dihydroxy-4-methylcyclohexa-3,5-diene-1-carboxylate + NADP+ <=> 4-Methylcatechol + CO2 + NADPH + H+ (R05293, EC 1.3.1.67). Catalysed by dihydroxycyclohexadiene carboxylate dehydrogenase: BJL86_1202.

[Modules complete in this genome]
- Benzoate degradation, benzoate => catechol / methylbenzoate => methylcatechol (M00551)
